Purine salvage in Tenuifilum thalassicum 38H-str

Genome GCF_013265555.1 (Bacteroidota); 2 of 5 orthologous groups present.

- XapA, Purine nucleoside phosphorylase (COG0005; EC 2.4.2.1): FHG85_RS00670 (WP_173072356.1, 269 aa), FHG85_RS12115 (WP_173076262.1, 248 aa)
- HptA, Hypoxanthine-guanine phosphoribosyltransferase (COG0634; EC 2.4.2.8): FHG85_RS00765 (WP_173072373.1, 179 aa)
Not found in this genome: DeoD (COG0813), Apt (COG0503), Hpt1 (COG2236)
